MapMan bin: RNA biosynthesis > RNA polymerase II-dependent transcription > transcription co-activation > MEDIATOR complex > middle module > component MED7
Species: Zea mays
Database: MapMan bin assignment (PLAZA 5.0)
Identifier: 15.3.4.4.2.2
Parent bin: RNA biosynthesis > RNA polymerase II-dependent transcription > transcription co-activation > MEDIATOR complex > middle module

Genes assigned to this bin (2):
- LOC100274258 (uncharacterized LOC100274258)
- LOC100282247 (cofactor required for Sp1 transcriptional activation subunit 9)
